Pyridoxal 5'-phosphate biosynthesis in Candidatus Rhodoluna planktonica

Class: Cofactor biosynthesis. Proteins placed by automatic annotation (unreviewed entries).

Member: pyridoxal 5'-phosphate synthase (glutamine hydrolyzing) (EC 4.3.3.6). Genes: pdxS (A4Z71_03405, A0A1D9DZ10)
  aldehydo-D-ribose 5-phosphate + D-glyceraldehyde 3-phosphate + L-glutamine = pyridoxal 5'-phosphate + L-glutamate + phosphate + 3 H2O + H(+) [RHEA:31507]
Member: pyridoxal 5'-phosphate synthase (glutamine hydrolyzing) (EC 4.3.3.6); glutaminase (EC 3.5.1.2). Genes: pdxT (A4Z71_03410, A0A1D9DYZ3)
  aldehydo-D-ribose 5-phosphate + D-glyceraldehyde 3-phosphate + L-glutamine = pyridoxal 5'-phosphate + L-glutamate + phosphate + 3 H2O + H(+) [RHEA:31507]
  L-glutamine + H2O = L-glutamate + NH4(+) [RHEA:15889]
